A KEGG organism pathway
Organism: Robbsia andropogonis (Prokaryotes > Bacteria > Betaproteobacteria > Robbsia)
Genes are placed on KEGG's reference pathway by orthology. The organism may not use every step.
Only part of this genome's gene assignments is listed here.

Reactions
Sulfate <=> Adenylyl sulfate. ATP + Sulfate <=> Diphosphate + Adenylyl sulfate (R00529, EC 2.7.7.4). Catalysed by sulfate adenylyltransferase subunit 2: cysD (ACQUFY_14640).
3'-Phosphoadenylyl sulfate => Sulfite. Thioredoxin + 3'-Phosphoadenylyl sulfate <=> Thioredoxin disulfide + Sulfite + Adenosine 3',5'-bisphosphate (R02021, EC 1.8.4.8). Catalysed by phosphoadenosine phosphosulfate reductase: ACQUFY_14645.
L-Serine => O-Acetyl-L-serine. L-Serine + Acetyl-CoA <=> O-Acetyl-L-serine + CoA (R00586, EC 2.3.1.30). Catalysed by serine O-acetyltransferase: epsC (ACQUFY_16955), cysE (ACQUFY_18050).

Other genes on the map
cysT (ACQUFY_03780): sulfate/thiosulfate transport system permease protein [K02046]

The pathway described above: Sulfur metabolism - Robbsia andropogonis
KEGG pathway rand00920
Class: Metabolism > Energy metabolism
